Pisolithus croceorrhizus ssp. 2 72 v1.0 (Pisthe227_1)
=====================================================

Carbohydrate-active enzymes of this genome, by CAZy family (JGI protein ids).
Taxonomy ID: 37467
Lineage: cellular organisms; Eukaryota; Opisthokonta; Fungi; Dikarya; Basidiomycota; Agaricomycotina; Agaricomycetes; Agaricomycetidae; Boletales; Sclerodermatineae; Pisolithaceae
PMID: 36811946
Glycoside Hydrolases (GH) in 112 proteins; GlycosylTransferases (GT) in 92 proteins; Polysaccharide Lyases (PL) in 6 proteins; Carbohydrate Esterases (CE) in 13 proteins; Auxiliary Activitys (AA) in 38 proteins; Carbohydrate-Binding Modules (CBM) in 20 proteins

GH2
  1866750
GH3
  1303115
  2056291
  1926792
GH5
  2053629
  2076582
  2212834
  2149071
  2067456
  2182784
  1870891
  2198441
  2052390
  2210445
  2076580
GH9
  861527
GH13
  1870992
  2204709
  2061144
  2087849
GH13+GH133
  1952297
GH13+GT5
  2206743
GH15
  1997058
GH15+CBM20
  1985756
GH16
  2052145
  460447
  1815345
  1921416
  1861895
  1849065
  1437396
  2022360
  1807619
  1804073
  1916249
  2054319
  1849032
  874388
  259442
  1472653
  2130012
GH17
  1908440
  1946338
  432117
GH18
  294529
  1171384
  1885592
  2062756
  444550
  1905113
  1934750
  2002800
  1003464
GH18+CBM5
  1871903
  89370
GH20
  2260331
GH25
  2236874
  2002986
  1984573
GH27
  2080053
  1894457
  2060649
  1854458
GH28
  1055951
  1848801
GH29
  179061
GH30
  2180853
GH31
  1856811
  1887247
  2205582
GH35
  1880612
GH37
  1860472
  2164224
  792797
  2061042
  465621
  2077579
  1453841
GH38
  1907340
GH43
  2053098
  2088247
  2191931
GH45
  1823334
GH47
  2229946
  1371211
  2064693
  329718
GH55
  2092460
  1575209
  2259474
GH63
  2109852
GH71
  1853386
GH72+CBM43
  1910065
GH79
  1861206
  2013993
  2057123
  2081223
GH85
  1509222
GH89
  2166209
GH92
  1861702
GH95
  1921543
GH128
  1845651
GH152
  1852284
  2157066
GH195
  2252433
GHnc
  2206576
  1858901
  1855504
GT1
  1905444
  2057489
  2085918
GT2
  444203
  1848140
  2002834
  2153467
  1846745
  172417
  2055341
  1846063
  2223168
  1942425
  1892072
  2061297
  444576
  1184393
  2096225
  2062839
  2067822
GT2+GH18
  2067820
GT3
  2033363
GT4
  321853
  2052815
  2013599
  2010143
  239896
  2155046
  1864079
GT8
  2082869
  1849623
  2076343
GT15
  373149
  1870708
GT20
  433176
  1892699
  2064154
  2204438
  1882906
  1360917
  2064140
  2064149
  1908634
  2200018
  2204424
  1484799
  2216649
  1850373
  1361325
  1847167
  1359216
  2213071
  1908639
GT21
  2174940
GT22
  966649
  2255980
  1848958
  1901397
GT24
  1928176
GT31
  1852705
GT32
  1845489
GT33
  1910124
GT35
  1610138
  68070
  1970733
GT39
  1958394
  2098327
  1934378
GT41
  2175648
GT48
  201568
  393200
GT50
  1862551
GT57
  1615588
  88842
  568736
GT58
  1965339
GT59
  1909547
GT66
  1412891
GT69
  1985256
GT76
  17325
GT90
  1966211
  2054285
  2150168
  1546730
  1880909
  2142802
GTnc
  1850710
  1887158
  2229571
  1888274
  167579
PL14
  1162466
  2003547
  1060784
  2068700
PL35
  2174948
PL38
  2053633
CE4
  2074319
  2182121
  2122793
  2074320
  1867027
  2100629
  2166146
  1858866
  1865627
CE9
  2055662
CE16
  1844283
CEnc
  2046027
  2195993
AA1
  1875935
  1914785
  2073294
  104586
  2023480
  1864770
  2133803
  1875918
  2173451
  1850420
AA2
  2052791
AA3
  2069402
  1856874
  2072973
  2162816
  2212640
  2208143
  2081801
  1996226
  2271363
  2069403
  2210562
  1856921
  362040
AA5
  2103424
  1935882
  1855478
  2222739
AA6
  2072049
  2057564
AA9
  2082275
  1898723
  1153354
AA14
  2068885
  1895807
  1139639
  1856675
  1856752
CBM12
  1088648
CBM13
  43698
  1889515
  2234632
  1919446
CBM18+GH16
  1852375
CBM21
  1886009
  1872745
CBM48
  1858561
CBM48+GH13
  1902324
CBM50
  1904572
  2252800
CBM50+CBM50
  2260062
  1943442
  2092895
CBMnc
  1930282